Starch and sucrose metabolism - Prionailurus bengalensis (leopard cat)
KEGG pathway pbg00500
Organism: Prionailurus bengalensis (leopard cat) (Eukaryotes > Animals > Mammals > Carnivora)
The steps and any description are KEGG's general ones. This genome's genes are matched to them by orthology.
Class: Metabolism > Carbohydrate metabolism

## Glycogen biosynthesis, glucose-1P => glycogen/starch (module M00854, complete in this genome)
1) D-Glucose 1-phosphate => UDP-glucose. UTP + D-Glucose 1-phosphate <=> Diphosphate + UDP-glucose (R00289, EC 2.7.7.9). Catalysed by UTP--glucose-1-phosphate uridylyltransferase: UGP2 (122496906).
2) UDP-glucose => Amylose. UDP-glucose + Amylose <=> UDP + Amylose (R00292, EC 2.4.1.11). Catalysed by glycogen synthase: GYS2 (122473922), GYS1 (122494844); glycogenin: GYG2 (122477930), GYG1 (122491875).
3) From the substrate of step 1: D-Glucose 1-phosphate => ADP-glucose. Reaction R00948. No gene is listed for this step.
4) ADP-glucose => Amylose. Reaction R02421. No gene is listed for this step.
5) Amylose <=> Starch (R02110, EC 2.4.1.18). Catalysed by 1,4-alpha-glucan branching enzyme: GBE1 (122491309).

## Glycogen degradation, glycogen => glucose-6P (module M00855, complete in this genome)
1) Starch => D-Glucose 1-phosphate. Starch + Orthophosphate <=> Amylose + D-Glucose 1-phosphate (R02111, EC 2.4.1.1). Catalysed by glycogen phosphorylase: PYGL (122469080), PYGM (122483973), PYGB (122497551); glycogen debranching enzyme: AGL (122480826).
2) D-Glucose 1-phosphate <=> D-Glucose 6-phosphate (R08639, EC 5.4.2.2). Catalysed by phosphoglucomutase: PGM1 (122480595).

## Further reactions
* D-Glucose => D-Glucose 6-phosphate. ATP + D-Glucose <=> ADP + D-Glucose 6-phosphate (R00299, EC 2.7.1.1, 2.7.1.2). Catalysed by hexokinase: HK3 (122491733), HK1 (122492835), HKDC1 (122492836), HK2 (122497068); glucokinase: GCK (122487627).
* D-Glucose 6-phosphate => D-Glucose. D-Glucose 6-phosphate + H2O <=> D-Glucose + Orthophosphate (R00303, EC 3.1.3.9). Catalysed by glucose-6-phosphatase: G6PC2 (122479694), G6PC1 (122485629), G6PC3 (122485669).
* alpha,alpha-Trehalose => D-Glucose. alpha,alpha-Trehalose + H2O <=> 2 D-Glucose (R00010, EC 3.2.1.28). Catalysed by alpha,alpha-trehalase: TREH (122483768).
* D-Glucose 6-phosphate <=> D-Fructose 6-phosphate (R00771, EC 5.3.1.9). Catalysed by glucose-6-phosphate isomerase: GPI (122494122).
* D-Glucose 1-phosphate => alpha-D-Glucose 1,6-bisphosphate. 3-Phospho-D-glyceroyl phosphate + D-Glucose 1-phosphate <=> 3-Phospho-D-glycerate + alpha-D-Glucose 1,6-bisphosphate (R01660, EC 2.7.1.106). Catalysed by glucose-1,6-bisphosphate synthase: PGM2L1 (122483347).
* Cellobiose => D-Glucose. Cellobiose + H2O <=> 2 D-Glucose (R00306, EC 3.2.1.21). Catalysed by beta-glucosidase: 122478999.
* Cellodextrin => Cellobiose + D-Glucose. Cellodextrin + (n-2) H2O <=> (n-2) D-Glucose + Cellobiose (R02887, EC 3.2.1.21). Catalysed by beta-glucosidase: 122478999.
* Starch => D-Glucose. Starch + H2O <=> D-Glucose + Starch (R01790, EC 3.2.1.3). Catalysed by maltase-glucoamylase: 122488345, MGAM (122488420).
* Starch <=> Dextrin + Maltose (R02112, EC 3.2.1.1). Catalysed by alpha-amylase: 122480855.
* Maltose => D-Glucose. Maltose + H2O <=> 2 D-Glucose (R00028, EC 3.2.1.20). Catalysed by maltase-glucoamylase: 122488345, MGAM; lysosomal alpha-glucosidase: GAA (122486176); neutral alpha-glucosidase C: GANC (122467657).
* Dextrin => D-Glucose. Dextrin + H2O <=> D-Glucose + Dextrin (R01791, EC 3.2.1.10, 3.2.1.3). Catalysed by sucrase-isomaltase: SI (122491769); maltase-glucoamylase: 122488345, MGAM.
* Maltodextrin => Maltose. Maltodextrin + H2O <=> Maltose (R11262, EC 3.2.1.1). Catalysed by alpha-amylase: 122480855.
* UDP-glucose => D-Glucose 1-phosphate. UDP-glucose + H2O <=> UMP + D-Glucose 1-phosphate (R00287, EC 3.6.1.9). Catalysed by ectonucleotide pyrophosphatase/phosphodiesterase family member 1/3: ENPP3 (122489988), ENPP1 (122489989).
* Sucrose => D-Glucose + D-Fructose. Sucrose + H2O <=> D-Fructose + D-Glucose (R00801, EC 3.2.1.10, 3.2.1.20, 3.2.1.48). Catalysed by sucrase-isomaltase: SI; maltase-glucoamylase: 122488345, MGAM; lysosomal alpha-glucosidase: GAA; neutral alpha-glucosidase C: GANC.
* D-Fructose => D-Fructose 6-phosphate. ATP + D-Fructose <=> ADP + D-Fructose 6-phosphate (R00760, EC 2.7.1.1). Catalysed by hexokinase: HK3, HK1, HKDC1, HK2.
* Isomaltose => D-Glucose. Isomaltose + H2O <=> alpha-D-Glucose + D-Glucose (R01718, EC 3.2.1.10). Catalysed by sucrase-isomaltase: SI.
* beta-D-Glucoside => D-Glucose. beta-D-Glucoside + H2O <=> D-Glucose + ROH (R03527, EC 3.2.1.21). Catalysed by beta-glucosidase: 122478999.

## Other genes on the map
* PGM2 (122478957): phosphoglucomutase-2 [K15779; EC 5.4.2.2, 5.4.2.7]

## Modules complete in this genome
* Glycogen degradation, glycogen => glucose-6P (M00855)
* Glycogen biosynthesis, glucose-1P => glycogen/starch (M00854)
